Path2Models BMID000000141186: Valine, leucine and isoleucine biosynthesis
Organism: Listeria innocua serovar 6a (strain CLIP 11262)
24 reactions and 11 genes.
The model assigns no subsystems; reactions are grouped by the KEGG pathway of their KEGG reaction, so a group may be only a fragment of its pathway. Arrows are two-way because the pipeline did not curate directions.

reaction | equation | compartment | EC | gene rule | PMID
MNXR15483_i: R03898 | H2O + citraconate(2-) <-> D-erythro-3-methylmalate(2-) | intracellular | 4.2.1.35 | leuC or leuD | -
MNXR14719_i: (2R,3S)-3-methylmalate:NAD+ oxidoreductase | NADH(2-) + CO(2) + 2-oxobutanoate <-> D-erythro-3-methylmalate(2-) + NAD(+) | intracellular | 1.1.1.85, 1.1.1.n5 | leuB | -
MNXR3132_i: 3-Isopropylmalate:NAD+ oxidoreductase | H(+) + NADH(2-) + (2S)-2-isopropyl-3-oxosuccinate(2-) <-> NAD(+) + (2R,3S)-3-isopropylmalate(2-) | intracellular | 1.1.1.85 | leuB | -
MNXR3133_i: 3-Isopropylmalate hydro-lyase | (2R,3S)-3-isopropylmalate(2-) <-> 2-isopropylmaleate(2-) + H2O | intracellular | 4.2.1.33 | leuC or leuD | -
MNXR3134_i: 2-Isopropylmalate hydro-lyase | (2S)-2-isopropylmalate(2-) <-> 2-isopropylmaleate(2-) + H2O | intracellular | 4.2.1.33 | leuC or leuD | -
MNXR5732_i: L-leucine:NAD+ oxidoreductase (deaminating) | H(+) + NADH(2-) + NH4(+) + 4-methyl-2-oxopentanoate <-> L-leucine zwitterion + H2O + NAD(+) | intracellular | 1.4.1.9 | LIN_RS04995 | -
MNXR31792_i: L-Leucine:2-oxoglutarate aminotransferase | 4-methyl-2-oxopentanoate + L-glutamate <-> L-leucine zwitterion + 2-oxoglutarate | intracellular | 2.6.1.42, 2.6.1.6, 2.6.1.67 | LIN_RS04995 | -
MNXR32586_i: L-Valine:2-oxoglutarate aminotransferase | 3-methyl-2-oxobutanoate + L-glutamate <-> L-valine zwitterion + 2-oxoglutarate | intracellular | 2.6.1.42, 2.6.1.6 | LIN_RS04995 | -
MNXR31743_i: L-Isoleucine:2-oxoglutarate aminotransferase | 2-oxoglutarate + L-isoleucine zwitterion <-> (S)-3-methyl-2-oxovalerate + L-glutamate | intracellular | 2.6.1.42, 2.6.1.67 | LIN_RS04995 | -
MNXR1536_i: (R)-2,3-Dihydroxy-3-methylpentanoate hydro-lyase | H2O + (S)-3-methyl-2-oxovalerate <-> (2R,3R)-2,3-dihydroxy-3-methylpentanoate | intracellular | 4.2.1.9 | ilvD | -
MNXR15892_i: (R)-2,3-Dihydroxy-3-methylpentanoate:NADP+ oxidoreductase (isomerizing) | H(+) + (R)-3-hydroxy-3-methyl-2-oxopentanoate + NADPH <-> (2R,3R)-2,3-dihydroxy-3-methylpentanoate + NADP(+) | intracellular | 1.1.1.86 | ilvC | -
MNXR15675_i: (R)-2,3-Dihydroxy-3-methylbutanoate:NADP+ oxidoreductase (isomerizing) | H(+) + 3-hydroxy-3-methyl-2-oxobutanoate + NADPH <-> NADP(+) + 2,3-dihydroxy-3-methylbutanoate | intracellular | 1.1.1.86 | ilvC | -
MNXR1535_i: 2,3-Dihydroxy-3-methylbutanoate hydro-lyase | 2,3-dihydroxy-3-methylbutanoate <-> H2O + 3-methyl-2-oxobutanoate | intracellular | 4.2.1.9 | ilvD | -
MNXR3135_i: acetyl-CoA:3-methyl-2-oxobutanoate C-acetyltransferase (thioester-hydrolysing, carboxymethyl-forming) | H2O + acetyl-CoA(4-) + 3-methyl-2-oxobutanoate <-> H(+) + CoA + (2S)-2-isopropylmalate(2-) | intracellular | 2.3.3.13, 4.1.3.12 | LIN_RS10765 | -
MNXR5342_i: L-Valine:pyruvate aminotransferase | 3-methyl-2-oxobutanoate + L-alanine zwitterion <-> L-valine zwitterion + pyruvate | intracellular | 2.6.1.66 | LIN_RS04995 | -
MNXR385_i: pyruvate:2-oxobutanoate acetaldehydetransferase (decarboxylating) | H(+) + 2-oxobutanoate + pyruvate <-> (S)-2-hydroxy-2-ethyl-3-oxobutanoate + CO(2) | intracellular | 2.2.1.6, 4.1.3.18 | ilvB or ilvN or alsS | -
MNXR15893_i: (S)-2-Aceto-2-hydroxybutanoate:NADP+ oxidoreductase (isomerizing) | (S)-2-hydroxy-2-ethyl-3-oxobutanoate <-> (R)-3-hydroxy-3-methyl-2-oxopentanoate | intracellular | 1.1.1.86, 5.4.99.3 | ilvC | -
MNXR392_i: pyruvate:pyruvate acetaldehydetransferase (decarboxylating) | H(+) + 2 pyruvate <-> CO(2) + 2-acetyllactate | intracellular | 2.2.1.6, 4.1.3.18 | ilvB or ilvN or alsS | -
MNXR6714_i: 2-Acetolactate methylmutase | 3-hydroxy-3-methyl-2-oxobutanoate <-> 2-acetyllactate | intracellular | 1.1.1.86, 5.4.99.3 | ilvC | -
MNXR3962_i: R01652 | H(+) + (2S)-2-isopropyl-3-oxosuccinate(2-) <-> CO(2) + 4-methyl-2-oxopentanoate | intracellular | 1.1.1.85 | leuB | -
MNXR14818_i: L-Valine:NAD+ oxidoreductase(deaminating) | H(+) + NADH(2-) + NH4(+) + 3-methyl-2-oxobutanoate <-> L-valine zwitterion + H2O + NAD(+) | intracellular | 1.4.1.23, 1.4.1.9 | LIN_RS04995 | -
MNXR14982_i: L-Isoleucine:NAD+ oxidoreductase(deaminating) | H2O + L-isoleucine zwitterion + NAD(+) <-> H(+) + NADH(2-) + NH4(+) + (S)-3-methyl-2-oxovalerate | intracellular | 1.4.1.9 | LIN_RS04995 | -
MNXR5058_i: L-threonine ammonia-lyase (2-oxobutanoate-forming) | NH4(+) + 2-oxobutanoate <-> L-threonine zwitterion | intracellular | 4.3.1.19 | ilvA | -
MNXR7636_i: (R)-2-Methylmalate hydro-lyase | H2O + citraconate(2-) <-> D-citramalate(2-) | intracellular | 4.2.1.35 | leuC or leuD | -